One subsystem of EMBL GEMs Salipaludibacillus aurantiacus S9, a genome-scale metabolic model of Salipaludibacillus aurantiacus S9: 83 reactions and 42 genes.
The model file names no subsystems; reactions are grouped by the subsystem or pathway that their identifiers have in BiGG, VMH, KEGG or MetaCyc, so a group may be only a fragment of its pathway.

1. 3-oxoacyl-[acyl-carrier-protein] reductase (n-C4:0), EC 1.1.1.100
   Acetoacetyl-ACP + H+ + Nicotinamide adenine dinucleotide phosphate - reduced <=> (3R)-3-Hydroxyacyl-[acyl-carrier protein] + Nicotinamide adenine dinucleotide phosphate  (cytosol)
   Genes: WP_093047534.1 or WP_093050768.1 or WP_093050812.1 or WP_093055382.1

2. 3-hydroxyacyl-[acyl-carrier-protein] dehydratase (n-C4:0), EC 4.2.1.58
   (3R)-3-Hydroxyacyl-[acyl-carrier protein] => But-2-enoyl-[acyl-carrier protein] + H2O  (cytosol)

3. Enoyl-[acyl-carrier-protein] reductase (NADH) (n-C4:0), EC 2.3.1.-
   But-2-enoyl-[acyl-carrier protein] + H+ + Nicotinamide adenine dinucleotide - reduced => Butyryl-ACP (n-C4:0ACP) + Nicotinamide adenine dinucleotide  (cytosol)
   Genes: WP_093046994.1

4. 3-oxoacyl-[acyl-carrier-protein] synthase (n-C6:0), EC 2.3.1.86
   Butyryl-ACP (n-C4:0ACP) + H+ + Malonyl-[acyl-carrier protein] => 3-Oxohexanoyl-[acyl-carrier protein] + Acyl carrier protein + CO2  (cytosol)

5. 3-oxoacyl-[acyl-carrier-protein] reductase (n-C6:0), EC 2.3.1.86
   3-Oxohexanoyl-[acyl-carrier protein] + H+ + Nicotinamide adenine dinucleotide phosphate - reduced <=> (R)-3-Hydroxyhexanoyl-[acyl-carrier protein] + Nicotinamide adenine dinucleotide phosphate  (cytosol)
   Genes: WP_093047534.1 or WP_093050768.1 or WP_093050812.1 or WP_093055382.1

6. 3-hydroxyacyl-[acyl-carrier-protein] dehydratase (n-C6:0), EC 4.2.1.59
   (R)-3-Hydroxyhexanoyl-[acyl-carrier protein] => H2O + Trans-Hex-2-enoyl-[acyl-carrier protein]  (cytosol)

7. Enoyl-[acyl-carrier-protein] reductase (NADH) (n-C6:0), EC 2.3.1.-
   H+ + Nicotinamide adenine dinucleotide - reduced + Trans-Hex-2-enoyl-[acyl-carrier protein] => Hexanoyl-ACP (n-C6:0ACP) + Nicotinamide adenine dinucleotide  (cytosol)
   Genes: WP_093046994.1

8. 3-oxoacyl-[acyl-carrier-protein] synthase (n-C8:0), EC 2.3.1.86
   H+ + Hexanoyl-ACP (n-C6:0ACP) + Malonyl-[acyl-carrier protein] => 3-Oxooctanoyl-[acyl-carrier protein] + Acyl carrier protein + CO2  (cytosol)

9. 3-oxoacyl-[acyl-carrier-protein] reductase (n-C8:0), EC 2.3.1.86
   3-Oxooctanoyl-[acyl-carrier protein] + H+ + Nicotinamide adenine dinucleotide phosphate - reduced <=> (R)-3-Hydroxyoctanoyl-[acyl-carrier protein] + Nicotinamide adenine dinucleotide phosphate  (cytosol)
   Genes: WP_093047534.1 or WP_093050768.1 or WP_093050812.1 or WP_093055382.1

10. 3-hydroxyacyl-[acyl-carrier-protein] dehydratase (n-C8:0), EC 4.2.1.59
   (R)-3-Hydroxyoctanoyl-[acyl-carrier protein] => H2O + Trans-Oct-2-enoyl-[acyl-carrier protein]  (cytosol)

11. Enoyl-[acyl-carrier-protein] reductase (NADH) (n-C8:0), EC 2.3.1.-
   H+ + Nicotinamide adenine dinucleotide - reduced + Trans-Oct-2-enoyl-[acyl-carrier protein] => Nicotinamide adenine dinucleotide + Octanoyl-ACP (n-C8:0ACP)  (cytosol)
   Genes: WP_093046994.1

12. 3-oxoacyl-[acyl-carrier-protein] synthase (n-C10:0), EC 2.3.1.86
   H+ + Malonyl-[acyl-carrier protein] + Octanoyl-ACP (n-C8:0ACP) => 3-Oxodecanoyl-[acyl-carrier protein] + Acyl carrier protein + CO2  (cytosol)

13. 3-oxoacyl-[acyl-carrier-protein] reductase (n-C10:0), EC 2.3.1.86
   3-Oxodecanoyl-[acyl-carrier protein] + H+ + Nicotinamide adenine dinucleotide phosphate - reduced <=> (R)-3-Hydroxydecanoyl-[acyl-carrier protein] + Nicotinamide adenine dinucleotide phosphate  (cytosol)
   Genes: WP_093047534.1 or WP_093050768.1 or WP_093050812.1 or WP_093055382.1

14. 3-hydroxyacyl-[acyl-carrier-protein] dehydratase (n-C10:0), EC 4.2.1.59
   (R)-3-Hydroxydecanoyl-[acyl-carrier protein] => H2O + Trans-Dec-2-enoyl-[acyl-carrier protein]  (cytosol)

15. Enoyl-[acyl-carrier-protein] reductase (NADH) (n-C10:0), EC 2.3.1.-
   H+ + Nicotinamide adenine dinucleotide - reduced + Trans-Dec-2-enoyl-[acyl-carrier protein] => Decanoyl-ACP (n-C10:0ACP) + Nicotinamide adenine dinucleotide  (cytosol)
   Genes: WP_093046994.1

16. 3-oxoacyl-[acyl-carrier-protein] synthase (n-C12:0), EC 2.3.1.86
   Decanoyl-ACP (n-C10:0ACP) + H+ + Malonyl-[acyl-carrier protein] => 3-Oxododecanoyl-[acyl-carrier protein] + Acyl carrier protein + CO2  (cytosol)

17. 3-oxoacyl-[acyl-carrier-protein] reductase (n-C12:0), EC 2.3.1.86
   3-Oxododecanoyl-[acyl-carrier protein] + H+ + Nicotinamide adenine dinucleotide phosphate - reduced <=> (R)-3-Hydroxydodecanoyl-[acyl-carrier protein] + Nicotinamide adenine dinucleotide phosphate  (cytosol)
   Genes: WP_093047534.1 or WP_093050768.1 or WP_093050812.1 or WP_093055382.1

18. 3-hydroxyacyl-[acyl-carrier-protein] dehydratase (n-C12:0), EC 4.2.1.59
   (R)-3-Hydroxydodecanoyl-[acyl-carrier protein] => H2O + Trans-Dodec-2-enoyl-[acyl-carrier protein]  (cytosol)

19. Enoyl-[acyl-carrier-protein] reductase (NADH) (n-C12:0), EC 2.3.1.-
   H+ + Nicotinamide adenine dinucleotide - reduced + Trans-Dodec-2-enoyl-[acyl-carrier protein] => Dodecanoyl-ACP (n-C12:0ACP) + Nicotinamide adenine dinucleotide  (cytosol)
   Genes: WP_093046994.1

20. 3-oxoacyl-[acyl-carrier-protein] synthase (n-C14:0), EC 2.3.1.86
   Dodecanoyl-ACP (n-C12:0ACP) + H+ + Malonyl-[acyl-carrier protein] => 3-Oxotetradecanoyl-[acyl-carrier protein] + Acyl carrier protein + CO2  (cytosol)

21. 3-oxoacyl-[acyl-carrier-protein] reductase (n-C14:0), EC 2.3.1.86
   3-Oxotetradecanoyl-[acyl-carrier protein] + H+ + Nicotinamide adenine dinucleotide phosphate - reduced <=> (R)-3-Hydroxytetradecanoyl-[acyl-carrier protein] + Nicotinamide adenine dinucleotide phosphate  (cytosol)
   Genes: WP_093047534.1 or WP_093050768.1 or WP_093050812.1 or WP_093055382.1

22. 3-hydroxyacyl-[acyl-carrier-protein] dehydratase (n-C14:0), EC 4.2.1.59
   (R)-3-Hydroxytetradecanoyl-[acyl-carrier protein] => H2O + Trans-Tetradec-2-enoyl-[acyl-carrier protein]  (cytosol)

23. Enoyl-[acyl-carrier-protein] reductase (NADH) (n-C14:0), EC 2.3.1.-
   H+ + Nicotinamide adenine dinucleotide - reduced + Trans-Tetradec-2-enoyl-[acyl-carrier protein] => Myristoyl-ACP (n-C14:0ACP) + Nicotinamide adenine dinucleotide  (cytosol)
   Genes: WP_093046994.1

24. 3-oxoacyl-[acyl-carrier-protein] synthase (n-C16:0), EC 2.3.1.86
   H+ + Malonyl-[acyl-carrier protein] + Myristoyl-ACP (n-C14:0ACP) => 3-Oxohexadecanoyl-[acyl-carrier protein] + Acyl carrier protein + CO2  (cytosol)

25. 3-oxoacyl-[acyl-carrier-protein] reductase (n-C16:0), EC 2.3.1.86
   3-Oxohexadecanoyl-[acyl-carrier protein] + H+ + Nicotinamide adenine dinucleotide phosphate - reduced <=> R-3-hydroxypalmitoyl-[acyl-carrier protein] + Nicotinamide adenine dinucleotide phosphate  (cytosol)
   Genes: WP_093047534.1 or WP_093050768.1 or WP_093050812.1 or WP_093055382.1

26. 3-hydroxyacyl-[acyl-carrier-protein] dehydratase (n-C16:0), EC 4.2.1.59
   R-3-hydroxypalmitoyl-[acyl-carrier protein] => H2O + Trans-Hexadec-2-enoyl-[acyl-carrier protein]  (cytosol)

27. Enoyl-[acyl-carrier-protein] reductase (NADH) (n-C16:0), EC 1.3.1.9
   H+ + Nicotinamide adenine dinucleotide - reduced + Trans-Hexadec-2-enoyl-[acyl-carrier protein] => Nicotinamide adenine dinucleotide + Palmitoyl-ACP (n-C16:0ACP)  (cytosol)
   Genes: WP_093046994.1

28. 3-oxoacyl-[acyl-carrier-protein] synthase (n-C18:0), EC 2.3.1.41
   H+ + Malonyl-[acyl-carrier protein] + Palmitoyl-ACP (n-C16:0ACP) => 3-Oxooctadecanoyl-[acyl-carrier protein] + Acyl carrier protein + CO2  (cytosol)

29. 3-oxoacyl-[acyl-carrier-protein] reductase (n-C18:0), EC 1.1.1.100
   3-Oxooctadecanoyl-[acyl-carrier protein] + H+ + Nicotinamide adenine dinucleotide phosphate - reduced <=> (R)-3-Hydroxyoctadecanoyl-[acyl-carrier protein] + Nicotinamide adenine dinucleotide phosphate  (cytosol)
   Genes: WP_093047534.1 or WP_093050768.1 or WP_093050812.1 or WP_093055382.1

30. 3-hydroxyacyl-[acyl-carrier-protein] dehydratase (n-C18:0), EC 4.2.1.61
   (R)-3-Hydroxyoctadecanoyl-[acyl-carrier protein] => H2O + Trans-octadec-2-enoyl-[acyl-carrier protein]  (cytosol)

31. Enoyl-[acyl-carrier-protein] reductase (NADH) (n-C18:0), EC 1.3.1.9
   H+ + Nicotinamide adenine dinucleotide - reduced + Trans-octadec-2-enoyl-[acyl-carrier protein] => Nicotinamide adenine dinucleotide + Octadecanoyl-ACP (n-C18:0ACP)  (cytosol)
   Genes: WP_093046994.1

32. Acyl-[acyl-carrier-protein] synthetase  (n-C16:1)
   Acyl carrier protein + ATP + Hexadecenoate (n-C16:1) => AMP + Cis-hexadec-9-enoyl-[acyl-carrier protein] (n-C16:1) + Diphosphate  (cytosol)

33. 3-oxoacyl-[acyl-carrier-protein] synthase (n-C18:1), EC 2.3.1.179
   H+ + Cis-hexadec-9-enoyl-[acyl-carrier protein] (n-C16:1) + Malonyl-[acyl-carrier protein] => 3-oxo-cis-vacc-11-enoyl-[acyl-carrier protein] + Acyl carrier protein + CO2  (cytosol)

34. 3-oxoacyl-[acyl-carrier-protein] reductase (n-C18:1), EC 1.1.1.100
   3-oxo-cis-vacc-11-enoyl-[acyl-carrier protein] + H+ + Nicotinamide adenine dinucleotide phosphate - reduced => (R)-3-hydroxy-cis-vacc-11-enoyl-[acyl-carrier protein] + Nicotinamide adenine dinucleotide phosphate  (cytosol)
   Genes: WP_093047534.1 or WP_093050768.1 or WP_093050812.1 or WP_093055382.1

35. 3-hydroxyacyl-[acyl-carrier-protein] dehydratase (n-C18:1), EC 4.2.1.61
   (R)-3-hydroxy-cis-vacc-11-enoyl-[acyl-carrier protein] => H2O + Trans-3-cis-11-vacceoyl-[acyl-carrier protein]  (cytosol)

36. Enoyl-[acyl-carrier-protein] reductase (NADH) (n-C18:1), EC 1.3.1.9
   H+ + Nicotinamide adenine dinucleotide - reduced + Trans-3-cis-11-vacceoyl-[acyl-carrier protein] => Nicotinamide adenine dinucleotide + Cis-octadec-11-enoyl-[acyl-carrier protein] (n-C18:1)  (cytosol)
   Genes: WP_093046994.1

37. Acyl-[acyl-carrier-protein] synthetase  (n-C18:0), EC 6.2.1.20
   Acyl carrier protein + ATP + Octadecanoate (n-C18:0) => AMP + Octadecanoyl-ACP (n-C18:0ACP) + Diphosphate  (cytosol)

38. Acyl-[acyl-carrier-protein] synthetase  (n-C12:0), EC 6.2.1.
   Acyl carrier protein + ATP + Dodecanoate (n-C12:0) => AMP + Dodecanoyl-ACP (n-C12:0ACP) + Diphosphate  (cytosol)

39. D-alanine-D-alanine ligase (reversible), EC 6.3.2.4
   2 D-Alanine + ATP <=> ADP + D-Alanyl-D-alanine + H+ + Phosphate  (cytosol)
   Genes: WP_093050821.1

40. UDP-N-acetylmuramoyl-L-alanyl-D-glutamyl-meso-2,6-diaminopimeloyl-D-alanyl-D-alanine synthetase, EC 6.3.2.10
   D-Alanyl-D-alanine + ATP + UDP-N-acetylmuramoyl-L-alanyl-D-gamma-glutamyl-meso-2,6-diaminopimelate => ADP + H+ + Phosphate + UDP-N-acetylmuramoyl-L-alanyl-D-glutamyl-meso-2,6-diaminopimeloyl-D-alanyl-D-alanine  (cytosol)
   Genes: WP_093050818.1 or WP_093054869.1

41. Phospho-N-acetylmuramoyl-pentapeptide-transferase (meso-2,6-diaminopimelate), EC 2.7.8.13
   Undecaprenyl phosphate + UDP-N-acetylmuramoyl-L-alanyl-D-glutamyl-meso-2,6-diaminopimeloyl-D-alanyl-D-alanine => Undecaprenyl-diphospho-N-acetylmuramoyl-L-alanyl-D-glutamyl-meso-2,6-diaminopimeloyl-D-alanyl-D-alanine + UMP  (cytosol)
   Genes: WP_093047686.1

42. UDP-N-acetylglucosamine-N-acetylmuramyl-(pentapeptide)pyrophosphoryl-undecaprenol N-acetylglucosamine transferase, EC 2.4.1.227
   UDP-N-acetyl-D-glucosamine + Undecaprenyl-diphospho-N-acetylmuramoyl-L-alanyl-D-glutamyl-meso-2,6-diaminopimeloyl-D-alanyl-D-alanine => H+ + Undecaprenyl-diphospho-N-acetylmuramoyl-(N-acetylglucosamine)-L-ala-D-glu-meso-2,6-diaminopimeloyl-D-ala-D-ala + UDP  (cytosol)
   Genes: WP_093046988.1 or WP_093047683.1

43. PBP substrate translocator
   Undecaprenyl-diphospho-N-acetylmuramoyl-(N-acetylglucosamine)-L-ala-D-glu-meso-2,6-diaminopimeloyl-D-ala-D-ala [cytosol] <=> Undecaprenyl-diphospho-N-acetylmuramoyl-(N-acetylglucosamine)-L-ala-D-glu-meso-2,6-diaminopimeloyl-D-ala-D-ala [extracellular space]
   Genes: WP_093047680.1

44. Murein polymerizing transglycosylase 2 (three linked units)
   Two linked disacharide pentapeptide murein units (uncrosslinked, middle of chain) + Undecaprenyl-diphospho-N-acetylmuramoyl-(N-acetylglucosamine)-L-ala-D-glu-meso-2,6-diaminopimeloyl-D-ala-D-ala => H+ + Three linked disacharide pentapeptide murein units (uncrosslinked, middle of chain) + Undecaprenyl diphosphate  (extracellular space)
   Genes: WP_093047088.1

45. Murein crosslinking transpeptidase 1A:(A2pm->D-ala) (periplasm)
   Three linked disacharide pentapeptide murein units (uncrosslinked, middle of chain) => 2 D-Alanine + Three disacharide linked murein units (pentapeptide crosslinked tetrapeptide (A2pm->D-ala) tetrapeptide corsslinked tetrapeptide (A2pm->D-ala)) (middle of chain)  (extracellular space)
   Genes: WP_093047088.1

46. Murein D,D-carboxypeptidase (murein5px4px4p) (periplasm), EC 3.4.16.4
   H2O + Three disacharide linked murein units (pentapeptide crosslinked tetrapeptide (A2pm->D-ala) tetrapeptide corsslinked tetrapeptide (A2pm->D-ala)) (middle of chain) => D-Alanine + Three disacharide linked murein units (tetrapeptide crosslinked tetrapeptide (A2pm->D-ala) & tetrapeptide corsslinked tetrapeptide (A2pm->D-ala)) (middle of chain)  (extracellular space)
   Genes: WP_093047343.1

47. Undecaprenyl-diphosphatase (periplasm)
   H2O + Undecaprenyl diphosphate => H+ + Phosphate + Undecaprenyl phosphate  (extracellular space)
   Genes: WP_093047215.1

48. Murein polymerizing transglycosylase
   2 Undecaprenyl-diphospho-N-acetylmuramoyl-(N-acetylglucosamine)-L-ala-D-glu-meso-2,6-diaminopimeloyl-D-ala-D-ala => 2 H+ + Two linked disacharide pentapeptide murein units (uncrosslinked, middle of chain) + 2 Undecaprenyl diphosphate  (extracellular space)
   Genes: WP_093047088.1

49. Murein crosslinking transpeptidase 1A:(A2pm->D-ala) (periplasm)
   Two linked disacharide pentapeptide murein units (uncrosslinked, middle of chain) => D-Alanine + Two disacharide linked murein units, pentapeptide crosslinked tetrapeptide (A2pm->D-ala) (middle of chain)  (extracellular space)
   Genes: WP_093047088.1

50. Murein D,D-carboxypeptidase (murein5px4p) (periplasm), EC 3.4.16.4
   H2O + Two disacharide linked murein units, pentapeptide crosslinked tetrapeptide (A2pm->D-ala) (middle of chain) => D-Alanine + Two disacharide linked murein units, tetrapeptide corsslinked tetrapeptide (A2pm->D-ala) (middle of chain)  (extracellular space)
   Genes: WP_093047343.1

51. Murein crosslinking transpeptidase 1B:(A2pm->A2pm) (periplasm)
   Two linked disacharide pentapeptide murein units (uncrosslinked, middle of chain) => D-Alanyl-D-alanine + Two disacharide linked murein units, pentapeptide corsslinked tripeptide (A2pm->A2pm) (middle of chain)  (extracellular space)
   Genes: WP_093047088.1

52. Murein D,D-carboxypeptidase (murein5p5p) (periplasm), EC 3.4.16.4
   H2O + Two linked disacharide pentapeptide murein units (uncrosslinked, middle of chain) => D-Alanine + Two linked disacharide pentapeptide and tetrapeptide murein units (uncrosslinked, middle of chain)  (extracellular space)
   Genes: WP_093047343.1

53. Murein D,D-carboxypeptidase (murein5p4p) (periplasm), EC 3.4.16.4
   H2O + Two linked disacharide pentapeptide and tetrapeptide murein units (uncrosslinked, middle of chain) => D-Alanine + Two linked disacharide tetrapeptide murein units (uncrosslinked, middle of chain)  (extracellular space)
   Genes: WP_093047343.1

54. Ethanolamine ammonia-lyase, EC 4.3.1.7
   Ethanolamine => Acetaldehyde + Ammonium  (cytosol)

55. Fatty-acid-CoA ligase (decanoate transport via vectoral Co-A coupling)
   ATP [cytosol] + Coenzyme A [cytosol] + Decanoate (n-C10:0) [periplasm] + H+ [periplasm] => AMP [cytosol] + Decanoyl-CoA (n-C10:0CoA) [cytosol] + H+ [cytosol] + Diphosphate [cytosol]
   Genes: WP_093048858.1 or WP_093050750.1 or WP_093053319.1

56. Fatty-acid-CoA ligase (dodecanoate transport via vectoral Co-A coupling)
   ATP [cytosol] + Coenzyme A [cytosol] + Dodecanoate (n-C12:0) [periplasm] + H+ [periplasm] => AMP [cytosol] + Dodecanoyl-CoA (n-C12:0CoA) [cytosol] + H+ [cytosol] + Diphosphate [cytosol]
   Genes: WP_093048858.1 or WP_093050750.1 or WP_093053319.1

57. Fatty-acid-CoA ligase (tetradecanoate transport via vectoral Co-A coupling)
   ATP [cytosol] + Coenzyme A [cytosol] + H+ [periplasm] + Tetradecanoate (n-C14:0) [periplasm] => AMP [cytosol] + H+ [cytosol] + Diphosphate [cytosol] + Tetradecanoyl-CoA (n-C14:0CoA) [cytosol]
   Genes: WP_093048858.1 or WP_093050750.1 or WP_093053319.1

58. Fatty-acid-CoA thioesterase (tetradecanoate), EC 3.1.2.2
   H2O + Tetradecanoyl-CoA (n-C14:0CoA) => Coenzyme A + H+ + Tetradecanoate (n-C14:0)  (cytosol)
   Genes: WP_093055758.1

59. Fatty-acid-CoA ligase (tetradecenoate transport via vectoral Co-A coupling)
   ATP [cytosol] + Coenzyme A [cytosol] + H+ [periplasm] + Tetradecenoate (n-C14:1) [periplasm] => AMP [cytosol] + H+ [cytosol] + Diphosphate [cytosol] + Tetradecenoyl-CoA (n-C14:1CoA) [cytosol]
   Genes: WP_093048858.1 or WP_093050750.1 or WP_093053319.1

60. Fatty-acid-CoA thioesterase (tetradecenoate)
   H2O + Tetradecenoyl-CoA (n-C14:1CoA) => Coenzyme A + H+ + Tetradecenoate (n-C14:1)  (cytosol)

61. Fatty-acid-CoA ligase (hexadecanoate transport via vectoral Co-A coupling)
   ATP [cytosol] + Coenzyme A [cytosol] + H+ [periplasm] + Hexadecanoate (n-C16:0) [periplasm] => AMP [cytosol] + H+ [cytosol] + Palmitoyl-CoA (n-C16:0CoA) [cytosol] + Diphosphate [cytosol]
   Genes: WP_093048858.1 or WP_093050750.1 or WP_093053319.1

62. Fatty-acid-CoA thioesterase (hexadecanoate), EC 3.1.2.22
   H2O + Palmitoyl-CoA (n-C16:0CoA) => Coenzyme A + H+ + Hexadecanoate (n-C16:0)  (cytosol)
   Genes: WP_093055758.1

63. Fatty-acid-CoA ligase (hexadecenoate transport via vectoral Co-A coupling)
   ATP [cytosol] + Coenzyme A [cytosol] + H+ [periplasm] + Hexadecenoate (n-C16:1) [periplasm] => AMP [cytosol] + H+ [cytosol] + Hexadecenoyl-CoA (n-C16:1CoA) [cytosol] + Diphosphate [cytosol]
   Genes: WP_093048858.1 or WP_093050750.1 or WP_093053319.1

64. Fatty-acid-CoA thioesterase (hexadecenoate)
   H2O + Hexadecenoyl-CoA (n-C16:1CoA) => Coenzyme A + H+ + Hexadecenoate (n-C16:1)  (cytosol)
   Genes: WP_093055758.1

65. Fatty-acid-CoA ligase (octadecanoate transport via vectoral Co-A coupling)
   ATP [cytosol] + Coenzyme A [cytosol] + H+ [periplasm] + Octadecanoate (n-C18:0) [periplasm] => AMP [cytosol] + H+ [cytosol] + Diphosphate [cytosol] + Stearoyl-CoA (n-C18:0CoA) [cytosol]
   Genes: WP_093048858.1 or WP_093050750.1 or WP_093053319.1

66. Fatty-acid-CoA ligase (octadecenoate transport via vectoral Co-A coupling)
   ATP [cytosol] + Coenzyme A [cytosol] + H+ [periplasm] + Octadecenoate (n-C18:1) [periplasm] => AMP [cytosol] + H+ [cytosol] + Octadecenoyl-CoA (n-C18:1CoA) [cytosol] + Diphosphate [cytosol]
   Genes: WP_093048858.1 or WP_093050750.1 or WP_093053319.1

67. Fatty-acid-CoA thioesterase (octadecenoate)
   H2O + Octadecenoyl-CoA (n-C18:1CoA) => Coenzyme A + H+ + Octadecenoate (n-C18:1)  (cytosol)

68. Fatty-acid-CoA ligase (hexanoate transport via vectoral Co-A coupling)
   ATP [cytosol] + Coenzyme A [cytosol] + H+ [periplasm] + Hexanoate (n-C6:0) [periplasm] => AMP [cytosol] + H+ [cytosol] + Hexanoyl-CoA (n-C6:0CoA) [cytosol] + Diphosphate [cytosol]
   Genes: WP_093048858.1 or WP_093050750.1 or WP_093053319.1

69. Fatty-acid-CoA ligase (octanoate transport via vectoral Co-A coupling)
   ATP [cytosol] + Coenzyme A [cytosol] + H+ [periplasm] + Octanoate (n-C8:0) [periplasm] => AMP [cytosol] + H+ [cytosol] + Octanoyl-CoA (n-C8:0CoA) [cytosol] + Diphosphate [cytosol]
   Genes: WP_093048858.1 or WP_093050750.1 or WP_093053319.1

70. Glucosamine-1-phosphate N-acetyltransferase, EC 2.3.1.157
   Acetyl-CoA + D-Glucosamine 1-phosphate => N-Acetyl-D-glucosamine 1-phosphate + Coenzyme A + H+  (cytosol)
   Genes: WP_093055815.1

71. UDP-N-acetylglucosamine diphosphorylase, EC 2.7.7.23
   N-Acetyl-D-glucosamine 1-phosphate + H+ + UTP => Diphosphate + UDP-N-acetyl-D-glucosamine  (cytosol)
   Genes: WP_093055815.1

72. UDP-N-acetylglucosamine 1-carboxyvinyltransferase, EC 2.5.1.7
   Phosphoenolpyruvate + UDP-N-acetyl-D-glucosamine => Phosphate + UDP-N-acetyl-3-O-(1-carboxyvinyl)-D-glucosamine  (cytosol)
   Genes: WP_093053012.1 or WP_093053136.1 or WP_093056210.1

73. UDP-N-acetylenolpyruvoylglucosamine reductase, EC 1.3.1.98
   H+ + Nicotinamide adenine dinucleotide phosphate - reduced + UDP-N-acetyl-3-O-(1-carboxyvinyl)-D-glucosamine => Nicotinamide adenine dinucleotide phosphate + UDP-N-acetylmuramate  (cytosol)
   Genes: WP_093047682.1 or WP_093056212.1 or WP_093056300.1

74. UDP-N-acetylmuramoyl-L-alanine synthetase, EC 6.3.2.8
   L-Alanine + ATP + UDP-N-acetylmuramate => ADP + H+ + Phosphate + UDP-N-acetylmuramoyl-L-alanine  (cytosol)
   Genes: WP_093054947.1

75. UDP-N-acetylmuramoyl-L-alanyl-D-glutamate synthetase, EC 6.3.2.9
   ATP + D-Glutamate + UDP-N-acetylmuramoyl-L-alanine => ADP + H+ + Phosphate + UDP-N-acetylmuramoyl-L-alanyl-D-glutamate  (cytosol)
   Genes: WP_093047685.1

76. UDP-N-acetylmuramoyl-L-alanyl-D-glutamyl-meso-2,6-diaminopimelate synthetase, EC 6.3.2.13
   Meso-2,6-Diaminoheptanedioate + ATP + UDP-N-acetylmuramoyl-L-alanyl-D-glutamate => ADP + H+ + Phosphate + UDP-N-acetylmuramoyl-L-alanyl-D-gamma-glutamyl-meso-2,6-diaminopimelate  (cytosol)
   Genes: WP_093047688.1

77. UTP-glucose-1-phosphate uridylyltransferase (irreversible), EC 2.7.7.9
   D-Glucose 1-phosphate + H+ + UTP => Diphosphate + UDPglucose  (cytosol)
   Genes: WP_093048867.1 or WP_093050451.1 or WP_093056043.1 or WP_093056218.1

78. UDPglucose 6-dehydrogenase, EC 1.1.1.22
   H2O + 2 Nicotinamide adenine dinucleotide + UDPglucose => 3 H+ + 2 Nicotinamide adenine dinucleotide - reduced + UDP-D-glucuronate  (cytosol)
   Genes: WP_093048737.1 or WP_093055919.1 or WP_093056045.1 or WP_093056220.1

79. Glutamine-fructose-6-phosphate transaminase, EC 2.6.1.16
   D-Fructose 6-phosphate + L-Glutamine => D-Glucosamine 6-phosphate + L-Glutamate  (cytosol)
   Genes: WP_093052455.1

80. Phosphoglucosamine mutase, EC 5.4.2.10
   D-Glucosamine 1-phosphate <=> D-Glucosamine 6-phosphate  (cytosol)
   Genes: WP_093052504.1

81. Glutamate racemase, EC 5.1.1.3
   D-Glutamate <=> L-Glutamate  (cytosol)
   Genes: WP_093049683.1

82. Murein D,D-carboxypeptidase (murein5p3p) (periplasm), EC 3.4.16.4
   H2O + Two linked disacharide pentapeptide and tripeptide murein units (uncrosslinked, middle of chain) => D-Alanine + Two linked disacharide tetrapeptide and tripeptide murein units (uncrosslinked, middle of chain)  (extracellular space)
   Genes: WP_093047343.1

83. Undecaprenyl-diphosphatase
   H2O + Undecaprenyl diphosphate => H+ + Phosphate + Undecaprenyl phosphate  (cytosol)
   Genes: WP_093047215.1 or WP_093048720.1 or WP_093054763.1

Genes: WP_093047534.1, WP_093050768.1, WP_093050812.1, WP_093055382.1, WP_093050821.1, WP_093046994.1, WP_093055758.1, WP_093048858.1, WP_093050750.1, WP_093053319.1, WP_093055815.1, WP_093048867.1, WP_093050451.1, WP_093056043.1, WP_093056218.1, WP_093052455.1, WP_093049683.1, WP_093047088.1, WP_093047343.1, WP_093047686.1, WP_093052504.1, WP_093047688.1, WP_093047680.1, WP_093053012.1, WP_093053136.1, WP_093056210.1, WP_093046988.1, WP_093047683.1, WP_093047685.1, WP_093054947.1, WP_093047682.1, WP_093056212.1, WP_093056300.1, WP_093047215.1, WP_093048720.1, WP_093054763.1, WP_093048737.1, WP_093055919.1, WP_093056045.1, WP_093056220.1, WP_093050818.1, WP_093054869.1

Subsystem: Cell Envelope Biosynthesis